Biosynthesis of unsaturated fatty acids in Xanthomonas campestris pv. vesicatoria (strain 85-10)
Subsystem of Path2Models BMID000000140358, a genome-scale metabolic model of Xanthomonas campestris pv. vesicatoria (strain 85-10). It holds 23 reactions and 20 genes.
The model assigns no subsystems; reactions are grouped by the KEGG pathway of their KEGG reaction, so a group may be only a fragment of its pathway. Arrows are two-way because the pipeline did not curate directions.

1. R07764 (MNXR148_i), EC 4.2.1.134
   H2O + (2E)-Octadecenoyl-[acp] <-> 3-Hydroxyoctadecanoyl-[acp]  (intracellular)
   Genes: XCV1467

2. R07763 (MNXR192_i), EC 1.1.1.100
   H(+) + 3-Oxostearoyl-[acp] + NADPH <-> 3-Hydroxyoctadecanoyl-[acp] + NADP(+)  (intracellular)
   Genes: XCV0060 or XCV0399 or XCV0459 or XCV1146 or XCV4178

3. R07759 (MNXR60504_i), EC 1.1.1.-, 1.1.1.211, 1.1.1.330
   H(+) + 3-oxooctadecanoyl-CoA(4-) + NADPH <-> 3-hydroxyoctadecanoyl-CoA(4-) + NADP(+)  (intracellular)
   Genes: XCV0060 or XCV0399 or XCV0459 or XCV1146 or XCV4178

4. R07760 (MNXR55317_i), EC 4.2.1.-, 4.2.1.134, 4.2.1.17, 4.2.1.74
   H2O + trans-2-octadecenoyl-CoA(4-) <-> 3-hydroxyoctadecanoyl-CoA(4-)  (intracellular)

5. R07762 (MNXR36453_i), EC 2.3.1.179, 2.3.1.199, 2.3.1.41
   CO(2) + 3-Oxostearoyl-[acp] + holo-[acyl-carrier protein] <-> carboxyacetyl-[acyl-carrier protein] + palmitoyl-[acyl-carrier protein]  (intracellular)
   Genes: XCV1148 or XCV3742 or XCV4172

6. R07951 (MNXR44311_i), EC 4.2.1.-
   H2O + (2E,6Z,9Z,12Z,15Z,18Z)-Tetracosahexa-2,6,9,12,15,18-enoyl-CoA <-> (6Z,9Z,12Z,15Z,18Z)-3-Hydroxytetracosapenta-6,9,12,15,18-enoyl-CoA  (intracellular)
   Genes: XCV1369

7. R08273 (MNXR60725_i), EC 3.1.2.-
   H2O + (13Z,16Z)-Docosadi-13,16-enoyl-CoA <-> 2 H(+) + CoA + 13,16-Docosadienoic acid  (intracellular)
   Genes: XCV1278

8. Stearoyl-CoA hydrolase (MNXR1990_i), EC 3.1.2.2, 3.1.2.20
   H2O + stearoyl-CoA(4-) <-> H(+) + CoA + stearate  (intracellular)
   Genes: XCV1279 or XCV0886

9. Palmitoyl-CoA hydrolase (MNXR1988_i), EC 3.1.2.2, 3.1.2.22
   H2O + palmitoyl-CoA <-> H(+) + palmitate + CoA  (intracellular)
   Genes: XCV1279 or XCV0886 or XCV1921 or MetaCyc_GJF8_4268_MONOMER

10. R08188 (MNXR60689_i), EC 3.1.2.-
   H(+) + CoA + nervonate <-> (Z)-15-tetracosenoyl-CoA + H2O  (intracellular)
   Genes: XCV1278

11. R08187 (MNXR60688_i), EC 3.1.2.-
   H(+) + erucate + CoA <-> (13Z)-docos-13-enoyl-CoA + H2O  (intracellular)
   Genes: XCV1278

12. R08186 (MNXR60687_i), EC 3.1.2.-
   H(+) + CoA + gondoate <-> (11Z)-eicos-11-enoyl-CoA + H2O  (intracellular)
   Genes: XCV1278

13. R08185 (MNXR60686_i), EC 3.1.2.-
   H(+) + CoA + lignocerate <-> tetracosanoyl-CoA + H2O  (intracellular)
   Genes: XCV1278

14. R08184 (MNXR60685_i), EC 3.1.2.-
   H(+) + CoA + behenate <-> behenoyl-CoA + H2O  (intracellular)
   Genes: XCV1278

15. R08191 (MNXR60691_i), EC 3.1.2.-
   H2O + (7Z,10Z,13Z,16Z)-Docosatetraenoyl-CoA <-> 2 H(+) + CoA + adrenic acid  (intracellular)
   Genes: XCV1278

16. R08190 (MNXR17916_i), EC 3.1.2.-
   H2O + (11Z,14Z)-icosa-11,14-dienoyl-CoA <-> H(+) + eicosadienoate + CoA  (intracellular)
   Genes: XCV1278

17. R08189 (MNXR60690_i), EC 3.1.2.-
   H2O + (7Z,10Z,13Z,16Z,19Z)-Docosapentaenoyl-CoA <-> 2 H(+) + CoA + all-cis-7,10,13,16,19-docosapentaenoate  (intracellular)
   Genes: XCV1278

18. R08192 (MNXR60692_i), EC 3.1.2.-
   H2O + eicosatrienoyl-CoA <-> H(+) + CoA + eicosatrienoate  (intracellular)
   Genes: XCV1278

19. Acyl-[acyl-carrier-protein],hydrogen-donor:oxygen oxidoreductase (MNXR59480_i), EC 1.14.19.2
   Oleoyl-[acyl-carrier protein] + 2 H2O + an oxidized electron acceptor <-> Octadecanoyl-[acyl-carrier protein] + AH2 + dioxygen  (intracellular)
   Genes: XCV0164 or XCV1434

20. Linoleoyl-CoA, hydrogen-donor:oxygen oxidoreductase (MNXR59541_i), EC 1.14.19.3
   2 H2O + gamma-linolenoyl-CoA(4-) + an oxidized electron acceptor <-> AH2 + dioxygen + linoleoyl-CoA(4-)  (intracellular)
   Genes: MetaCyc_GJF8_4162_MONOMER

21. steroyl-CoA,hydrogen-donor:oxygen oxidoreductase (MNXR14994_i), EC 1.14.19.1
   2 H(+) + 2 ferrocytochrome b5 + stearoyl-CoA(4-) + dioxygen <-> 2 ferricytochrome b5 + 2 H2O + oleoyl-CoA(4-)  (intracellular)
   Genes: XCV0164 or XCV1434 or MetaCyc_GJF8_167_MONOMER or MetaCyc_GJF8_1474_MONOMER

22. Oleoyl-CoA hydrolase (MNXR1991_i), EC 3.1.2.-, 3.1.2.2, 3.1.2.20
   H2O + oleoyl-CoA(4-) <-> H(+) + CoA + oleate  (intracellular)
   Genes: XCV1279 or XCV0886

23. R07935 (MNXR44302_i), EC 4.2.1.-, 4.2.1.74
   H2O + (2E,6Z,9Z,12Z,15Z,18Z,21Z)-Tetracosahepta-2,6,9,12,15,18,21-enoyl- CoA <-> (6Z,9Z,12Z,15Z,18Z,21Z)-3-Hydroxytetracosahexa-6,9,12,15,18,21- enoyl-CoA  (intracellular)
   Genes: XCV1369